Organism: Metarhizium album ARSEF 1941. Proteins placed by automatic annotation (unreviewed entries).

Member: adenylyl-sulfate kinase (EC 2.7.1.25); sulfate adenylyltransferase (EC 2.7.7.4). Genes: MET3 (MAM_01754, A0A0B2X6Q6)
  adenosine 5'-phosphosulfate + ATP = 3'-phosphoadenylyl sulfate + ADP + H(+) [RHEA:24152]
  sulfate + ATP + H(+) = adenosine 5'-phosphosulfate + diphosphate [RHEA:18133]

Pathway: sulfate assimilation (sulfur metabolism) in Metarhizium album ARSEF 1941.
